# RNA processing > mRNA silencing > transacting siRNA pathway

Organism: Eragrostis curvula
Source: MapMan bin assignment (PLAZA 5.0)

RNA processing > mRNA silencing > transacting siRNA pathway > ssRNA polymerase (RDR6) (1):
EJB05_15741

RNA processing > mRNA silencing > transacting siRNA pathway > regulatory protein (CLSY3/4) (2):
EJB05_35398, EJB05_20554

RNA processing > mRNA silencing > transacting siRNA pathway > endoribonuclease (DCL4) (1):
EJB05_38809

RNA processing > mRNA silencing > transacting siRNA pathway > DRB4-DRB7.1 dsRNA-binding regulator complex (3):
EJB05_16825, EJB05_38809, EJB05_43007

Identifier: 16.9.1
Parent bin: RNA processing > mRNA silencing
Child terms with annotated genes: RNA processing > mRNA silencing > transacting siRNA pathway > ssRNA polymerase (RDR6) (1); RNA processing > mRNA silencing > transacting siRNA pathway > regulatory protein (CLSY3/4) (2); RNA processing > mRNA silencing > transacting siRNA pathway > endoribonuclease (DCL4) (1); RNA processing > mRNA silencing > transacting siRNA pathway > DRB4-DRB7.1 dsRNA-binding regulator complex (3)
